Vesicle trafficking > endocytic trafficking > Retromer-mediated protein recycling > Retromer complex
Petunia axillaris, MapMan bin assignment (PLAZA 5.0)

Identifier: 22.4.2.1
Parent bin: Vesicle trafficking > endocytic trafficking > Retromer-mediated protein recycling
Child terms with annotated genes: Vesicle trafficking > endocytic trafficking > Retromer-mediated protein recycling > Retromer complex > component VPS35 (2); Vesicle trafficking > endocytic trafficking > Retromer-mediated protein recycling > Retromer complex > component VPS29 (1); Vesicle trafficking > endocytic trafficking > Retromer-mediated protein recycling > Retromer complex > component VPS26 (1); Vesicle trafficking > endocytic trafficking > Retromer-mediated protein recycling > Retromer complex > component VPS26c (1)

Vesicle trafficking > endocytic trafficking > Retromer-mediated protein recycling > Retromer complex > component VPS35 (2):
Peaxi162Scf00064g00736 Peaxi162Scf00635g00716

Vesicle trafficking > endocytic trafficking > Retromer-mediated protein recycling > Retromer complex > component VPS29 (1):
Peaxi162Scf00009g00217

Vesicle trafficking > endocytic trafficking > Retromer-mediated protein recycling > Retromer complex > component VPS26 (1):
Peaxi162Scf00077g00109

Vesicle trafficking > endocytic trafficking > Retromer-mediated protein recycling > Retromer complex > component VPS26c (1):
Peaxi162Scf00314g00331
